Anaplerotic Reactions in Anaplasma phagocytophilum str HZ
Subsystem of EMBL GEMs Anaplasma phagocytophilum str HZ, a genome-scale metabolic model of Anaplasma phagocytophilum str HZ. It holds 3 reactions and 3 genes.
The model file names no subsystems; reactions are grouped by the subsystem or pathway that their identifiers have in BiGG, VMH, KEGG or MetaCyc, so a group may be only a fragment of its pathway.

1. Malic enzyme (NADP) (ME2), EC 1.1.1.40
   L-Malate + NADP+ → CO2 + NADPH + Pyruvate  (cytosol)
   Genes: WP_011450202.1

2. Inorganic diphosphatase (PPA), EC 3.6.1.1
   H2O + Diphosphate → H+ + 2 Phosphate  (cytosol)
   Genes: WP_011451156.1 or WP_020848895.1

3. Inorganic triphosphatase (PPA2), EC 3.6.1.25
   H2O + Inorganic triphosphate → H+ + Phosphate + Diphosphate  (cytosol)
   Genes: WP_020848895.1

Genes: WP_011450202.1, WP_011451156.1, WP_020848895.1